Coenzyme metabolism > coenzyme A biosynthesis
Tarenaya hassleriana, MapMan bin assignment (PLAZA 5.0)

Identifier: 7.4
Parent bin: Coenzyme metabolism
Child terms with annotated genes: Coenzyme metabolism > coenzyme A biosynthesis > pantothenate biosynthesis (2); Coenzyme metabolism > coenzyme A biosynthesis > pantothenate kinase (2); Coenzyme metabolism > coenzyme A biosynthesis > phosphopantothenoylcysteine synthetase (1); Coenzyme metabolism > coenzyme A biosynthesis > phosphopantothenoylcysteine decarboxylase (2); Coenzyme metabolism > coenzyme A biosynthesis > phosphopantetheine adenylyl transferase (2); Coenzyme metabolism > coenzyme A biosynthesis > dephospho-coenzyme A kinase (1)

Coenzyme metabolism > coenzyme A biosynthesis > pantothenate biosynthesis (2):
THA.LOC104817317, THA.LOC104802678

Coenzyme metabolism > coenzyme A biosynthesis > pantothenate kinase (2):
THA.LOC104809842, THA.LOC104824552

Coenzyme metabolism > coenzyme A biosynthesis > phosphopantothenoylcysteine synthetase (1):
THA.LOC104813137

Coenzyme metabolism > coenzyme A biosynthesis > phosphopantothenoylcysteine decarboxylase (2):
THA.LOC104812168, THA.LOC104820352

Coenzyme metabolism > coenzyme A biosynthesis > phosphopantetheine adenylyl transferase (2):
THA.LOC104804237, THA.LOC104807464

Coenzyme metabolism > coenzyme A biosynthesis > dephospho-coenzyme A kinase (1):
THA.LOC104815283
